Organism: Spirodela polyrhiza
Source: MapMan bin assignment (MapMan store resource 545)

Mannan O-acetyltransferase (1):
spipo0g0142300

Endo-beta-1,4-mannanase (7):
spipo12g0029400, spipo14g0028800, spipo18g0039000, spipo25g0004900, spipo3g0006900, spipo4g0076900, spipo6g0013700

MapMan bin: Cell wall organisation > hemicellulose > heteromannan > modification and degradation
Identifier: 21.2.3.2
Parent bin: Cell wall organisation > hemicellulose > heteromannan
Child terms with annotated genes: Cell wall organisation > hemicellulose > heteromannan > modification and degradation > mannan O-acetyltransferase (MOAT) (1); Cell wall organisation > hemicellulose > heteromannan > modification and degradation > endo-beta-1,4-mannanase (7)
